# Il6st
Organism: Mus musculus (translated from human by orthology)
Evidence: text mining, prediction, high-throughput screens or automatic expansion of pathway diagrams; not curated as such by hand
Identifier: Q00560
Protein name: Interleukin-6 receptor subunit beta

Text-mined or predicted regulation:
- Camk2g (Calcium/calmodulin-dependent protein kinase type II subunit gamma) acts on Il6st [Sparser; PMID 22306348]
- Egf (Pro-epidermal growth factor) acts on Il6st [BEL-Large-Corpus; PMID 17081983]
- Mapkapk2 (MAP kinase-activated protein kinase 2) acts on Il6st [RLIMS-P; PMID 20200229]
- Ar (Androgen receptor) regulates transcription of Il6st [HTRIdb, RegNetwork, TRED, DoRothEA confidence D; PMID 20610535]
- Jun (Transcription factor Jun) induces transcription of Il6st [ExTRI; PMID 18572021]
- Transcription factors without a cited paper, each regulates transcription of Il6st: Cebpa, Ctcf, E2f4, Egr1, Fos, Gata3, Hnf4a, Tal1, Tfap2c [PAZAR, DoRothEA confidence D]; Ebf1 [ENCODE-proximal]; Esr2 [ReMap, DoRothEA confidence D]; Ets1 [ARACNe-GTEx, PAZAR, DoRothEA confidence D]; Foxa1 [JASPAR, PAZAR, DoRothEA confidence C]
- Phosphorylation at Ser665 by Egf [BEL-Large-Corpus; PMID 17081983]
- Phosphorylation at Tyr757 by Ptpre [NCI-PID; PMID 10605021, 10859312, 11120832, 11251120, 11468294, 12829785, 15677447, 15722452, 16254248, 1662392, 16774741, 2261637, 2788034, 7537214, 7875298, 8083235, 8272872, 8272873, 8467812, 8511589, 9295319, 9590172, 9973404]; Socs3 [REACH; PMID 24710148, 30591653, 34253862]; Socs1 [REACH; PMID 34253862]; Jak1 [Li2012]
- Phosphorylation at Ser780 by Lif [REACH, Sparser; PMID 10811661, 16036214]; Mapkapk2 [RLIMS-P; PMID 20200229]; Camk2g [Sparser; PMID 22306348]